Alanine, aspartate and glutamate metabolism - Roseovarius phycicola
KEGG pathway rphc00250
Organism: Roseovarius phycicola (Prokaryotes > Bacteria > Alphaproteobacteria > Roseovarius)
Projected from a reference pathway through KEGG orthologs, so not all of it need apply to this organism.
Only part of this genome's gene assignments is listed here.
Class: Metabolism > Amino acid metabolism

Reactions:
Succinate semialdehyde => Succinate. Succinate semialdehyde + NAD+ + H2O <=> Succinate + NADH + H+ (R00713, EC 1.2.1.16). Catalysed by succinate-semialdehyde dehydrogenase / glutarate-semialdehyde dehydrogenase: RZ517_00020.
Succinate semialdehyde => Succinate. Succinate semialdehyde + NADP+ + H2O <=> Succinate + NADPH + H+ (R00714, EC 1.2.1.16, 1.2.1.79). Catalysed by succinate-semialdehyde dehydrogenase / glutarate-semialdehyde dehydrogenase: RZ517_00020.
L-Glutamate <=> Ammonia + 2-Oxoglutarate. L-Glutamate + NAD+ + H2O <=> 2-Oxoglutarate + Ammonia + NADH + H+ (R00243, EC 1.4.1.3). Catalysed by glutamate dehydrogenase (NAD(P)+): RZ517_13970.
L-Glutamate <=> Ammonia + 2-Oxoglutarate. L-Glutamate + NADP+ + H2O <=> 2-Oxoglutarate + Ammonia + NADPH + H+ (R00248, EC 1.4.1.13, 1.4.1.3). Catalysed by glutamate dehydrogenase (NAD(P)+): RZ517_13970; glutamate synthase (NADPH) large chain: gltB (RZ517_00480); glutamate synthase (NADPH) small chain: RZ517_00490.
L-Glutamine + 2-Oxoglutarate => L-Glutamate. 2 L-Glutamate + NADP+ <=> L-Glutamine + 2-Oxoglutarate + NADPH + H+ (R00114, EC 1.4.1.13). Catalysed by glutamate synthase (NADPH) large chain: gltB; glutamate synthase (NADPH) small chain: RZ517_00490.
L-Glutamate => L-Glutamine. ATP + L-Glutamate + Ammonia <=> ADP + Orthophosphate + L-Glutamine (R00253, EC 6.3.1.2). Catalysed by glutamine synthetase: RZ517_04035, RZ517_07950, glnT (RZ517_11410), glnA (RZ517_11650), RZ517_12730, RZ517_12740.
L-Glutamine => Ammonia + L-Glutamate. L-Glutamine + H2O <=> L-Glutamate + Ammonia (R00256, EC 3.5.1.2, 6.3.5.5). Catalysed by carbamoyl-phosphate synthase large subunit: carB (RZ517_15480); carbamoyl-phosphate synthase small subunit: carA (RZ517_13030); phosphoribosylformylglycinamidine synthase subunit PurQ / glutaminase: purQ (RZ517_09500).
L-Glutamine => Carbamoyl phosphate. 2 ATP + L-Glutamine + HCO3- + H2O <=> 2 ADP + Orthophosphate + L-Glutamate + Carbamoyl phosphate (R00575, EC 6.3.5.5). Catalysed by carbamoyl-phosphate synthase large subunit: carB; carbamoyl-phosphate synthase small subunit: carA.
L-Glutamine => D-Glucosamine 6-phosphate. L-Glutamine + D-Fructose 6-phosphate <=> L-Glutamate + D-Glucosamine 6-phosphate (R00768, EC 2.6.1.16). Catalysed by glutamine---fructose-6-phosphate transaminase (isomerizing): glmS (RZ517_12265).
L-Glutamine => 5-Phosphoribosylamine. 5-Phosphoribosylamine + Diphosphate + L-Glutamate <=> L-Glutamine + 5-Phospho-alpha-D-ribose 1-diphosphate + H2O (R01072, EC 2.4.2.14). Catalysed by amidophosphoribosyltransferase: purF (RZ517_11860).
(S)-1-Pyrroline-5-carboxylate <=> L-Glutamate. (S)-1-Pyrroline-5-carboxylate + NAD+ + 2 H2O <=> L-Glutamate + NADH + H+ (R00707, EC 1.2.1.88). Catalysed by RHH-type transcriptional regulator, proline utilization regulon repressor / proline dehydrogenase / delta 1-pyrroline-5-carboxylate dehydrogenase: putA (RZ517_06170).
(S)-1-Pyrroline-5-carboxylate <=> L-Glutamate. (S)-1-Pyrroline-5-carboxylate + NADP+ + 2 H2O <=> L-Glutamate + NADPH + H+ (R00708, EC 1.2.1.88). Catalysed by RHH-type transcriptional regulator, proline utilization regulon repressor / proline dehydrogenase / delta 1-pyrroline-5-carboxylate dehydrogenase: putA.
Pyruvate => L-Alanine. L-Alanine + NAD+ + H2O <=> Pyruvate + Ammonia + NADH + H+ (R00396, EC 1.4.1.1). Catalysed by alanine dehydrogenase: ald (RZ517_02235).
L-Alanine => Pyruvate. L-Alanine + Glyoxylate <=> Pyruvate + Glycine (R00369, EC 2.6.1.44). Catalysed by alanine-glyoxylate transaminase / (R)-3-amino-2-methylpropionate-pyruvate transaminase: RZ517_02310; alanine-glyoxylate transaminase / serine-glyoxylate transaminase / serine-pyruvate transaminase: RZ517_06095, RZ517_09185.
L-Aspartate <=> Oxaloacetate. L-Aspartate + 2-Oxoglutarate <=> Oxaloacetate + L-Glutamate (R00355, EC 2.6.1.1). Catalysed by aspartate aminotransferase: RZ517_12870.
L-Aspartate <=> D-Aspartate (R00491, EC 5.1.1.13). Catalysed by aspartate racemase: RZ517_16285.
L-Aspartate => N6-(1,2-Dicarboxyethyl)-AMP. GTP + IMP + L-Aspartate <=> GDP + Orthophosphate + N6-(1,2-Dicarboxyethyl)-AMP (R01135, EC 6.3.4.4). Catalysed by adenylosuccinate synthase: RZ517_12615.
N6-(1,2-Dicarboxyethyl)-AMP => Fumarate. N6-(1,2-Dicarboxyethyl)-AMP <=> Fumarate + AMP (R01083, EC 4.3.2.2). Catalysed by adenylosuccinate lyase: purB (RZ517_11675).
L-Aspartate => N-Carbamoyl-L-aspartate. Carbamoyl phosphate + L-Aspartate <=> Orthophosphate + N-Carbamoyl-L-aspartate (R01397, EC 2.1.3.2). Catalysed by aspartate carbamoyltransferase catalytic subunit: RZ517_16345.
N-(L-Arginino)succinate => Fumarate. N-(L-Arginino)succinate <=> Fumarate + L-Arginine (R01086, EC 4.3.2.1). Catalysed by argininosuccinate lyase: argH (RZ517_01950).
